L-histidine biosynthesis in Lentilactobacillus parabuchneri

Class: Amino-acid biosynthesis. Proteins placed by automatic annotation (unreviewed entries).

Sub-pathway: L-histidine from 5-phospho-alpha-D-ribose 1-diphosphate
Step 1 of 9: ATP phosphoribosyltransferase (EC 2.4.2.17). Genes: FAM23169_00195 (A0A1X1FHM2)
  1-(5-phospho-beta-D-ribosyl)-ATP + diphosphate = 5-phospho-alpha-D-ribose 1-diphosphate + ATP [RHEA:18473]
Step 2 of 9: phosphoribosyl-ATP diphosphatase (EC 3.6.1.31). Genes: hisE (FAM23169_00189, A0A1X1FHK4)
  1-(5-phospho-beta-D-ribosyl)-ATP + H2O = 1-(5-phospho-beta-D-ribosyl)-5'-AMP + diphosphate + H(+) [RHEA:22828]
Step 3 of 9: phosphoribosyl-AMP cyclohydrolase (EC 3.5.4.19); phosphoribosyl-ATP diphosphatase (EC 3.6.1.31). Genes: FAM23169_00190 (A0A1X1FI23)
  1-(5-phospho-beta-D-ribosyl)-5'-AMP + H2O = 1-(5-phospho-beta-D-ribosyl)-5-[(5-phospho-beta-D-ribosylamino)methylideneamino]imidazole-4-carboxamide [RHEA:20049]
  1-(5-phospho-beta-D-ribosyl)-ATP + H2O = 1-(5-phospho-beta-D-ribosyl)-5'-AMP + diphosphate + H(+) [RHEA:22828]
Step 4 of 9: 1-(5-phosphoribosyl)-5-[(5-phosphoribosylamino)methylideneamino]imidazole-4-carboxamide isomerase (EC 5.3.1.16). Genes: hisA (FAM23169_00192, A0A1X1FI76)
  1-(5-phospho-beta-D-ribosyl)-5-[(5-phospho-beta-D-ribosylamino)methylideneamino]imidazole-4-carboxamide = 5-[(5-phospho-1-deoxy-D-ribulos-1-ylimino)methylamino]-1-(5-phospho-beta-D-ribosyl)imidazole-4-carboxamide [RHEA:15469]
Step 5 of 9: imidazole glycerol-phosphate synthase (EC 4.3.2.10). Genes: hisF (FAM23169_00191, A0A1X1FHK2)
  5-[(5-phospho-1-deoxy-D-ribulos-1-ylimino)methylamino]-1-(5-phospho-beta-D-ribosyl)imidazole-4-carboxamide + L-glutamine = D-erythro-1-(imidazol-4-yl)glycerol 3-phosphate + 5-amino-1-(5-phospho-beta-D-ribosyl)imidazole-4-carboxamide + L-glutamate + H(+) [RHEA:24793]
Step 5 of 9: imidazole glycerol-phosphate synthase (EC 4.3.2.10); glutaminase (EC 3.5.1.2). Genes: hisH (FAM23169_00193, A0A1X1FHP1)
  5-[(5-phospho-1-deoxy-D-ribulos-1-ylimino)methylamino]-1-(5-phospho-beta-D-ribosyl)imidazole-4-carboxamide + L-glutamine = D-erythro-1-(imidazol-4-yl)glycerol 3-phosphate + 5-amino-1-(5-phospho-beta-D-ribosyl)imidazole-4-carboxamide + L-glutamate + H(+) [RHEA:24793]
  L-glutamine + H2O = L-glutamate + NH4(+) [RHEA:15889]
Step 6 of 9: imidazoleglycerol-phosphate dehydratase (EC 4.2.1.19). Genes: hisB (FAM23169_00194, A0A1X1FHK6)
  D-erythro-1-(imidazol-4-yl)glycerol 3-phosphate = 3-(imidazol-4-yl)-2-oxopropyl phosphate + H2O [RHEA:11040]
Step 7 of 9: histidinol-phosphate transaminase (EC 2.6.1.9). Genes: hisC (FAM23169_00188, A0A1X1FHK7)
  L-histidinol phosphate + 2-oxoglutarate = 3-(imidazol-4-yl)-2-oxopropyl phosphate + L-glutamate [RHEA:23744]
Step 8 of 9: histidinol-phosphatase (EC 3.1.3.15). Genes: FAM23169_00199 (A0A1X1FHL7)
  L-histidinol phosphate + H2O = L-histidinol + phosphate [RHEA:14465]
Step 9 of 9: histidinol dehydrogenase (EC 1.1.1.23). Genes: hisD (FAM23169_00282, A0A1X1FI16)
  L-histidinol + 2 NAD(+) + H2O = L-histidine + 2 NADH + 3 H(+) [RHEA:20641]

Not placed at a step:
Other members. Genes: hisZ (FAM23169_00197, A0A1X1FHM0)
